Organism: Immundisolibacter cernigliae. Proteins placed by automatic annotation (unreviewed entries).

Sub-pathway: D-ribose 5-phosphate from D-ribulose 5-phosphate (non-oxidative stage)
Step 1 of 1: ribose-5-phosphate isomerase (EC 5.3.1.6). Genes: rpiA (PG2T_02775, A0A1B1YR06)
  aldehydo-D-ribose 5-phosphate = D-ribulose 5-phosphate [RHEA:14657]

Sub-pathway: D-glyceraldehyde 3-phosphate and beta-D-fructose 6-phosphate from D-ribose 5-phosphate and D-xylulose 5-phosphate (non-oxidative stage)
Step 2 of 3: transaldolase (EC 2.2.1.2). Genes: tal (PG2T_06790, A0A1B1YTB0)
  D-sedoheptulose 7-phosphate + D-glyceraldehyde 3-phosphate = D-erythrose 4-phosphate + beta-D-fructose 6-phosphate [RHEA:17053]

Sub-pathway: D-ribulose 5-phosphate from D-glucose 6-phosphate (oxidative stage)
Step 1 of 3: glucose-6-phosphate dehydrogenase (NADP(+)) (EC 1.1.1.49); glucose-6-phosphate dehydrogenase [NAD(P)(+)] (EC 1.1.1.363). Genes: zwf (PG2T_14380, A0A1B1YWP1)
  D-glucose 6-phosphate + NADP(+) = 6-phospho-D-glucono-1,5-lactone + NADPH + H(+) [RHEA:15841]
Step 2 of 3: 6-phosphogluconolactonase (EC 3.1.1.31). Genes: pgl (PG2T_14375, A0A1B1YWW4)
  6-phospho-D-glucono-1,5-lactone + H2O = 6-phospho-D-gluconate + H(+) [RHEA:12556]

Pathway: pentose phosphate pathway (carbohydrate degradation) in Immundisolibacter cernigliae.
